EMBL GEMs Mycobacterium szulgai DSM 44166: Inorganic Ion Transport and Metabolism
Organism: Mycobacterium szulgai DSM 44166
25 reactions and 17 genes.
The model file names no subsystems; reactions are grouped by the subsystem or pathway that their identifiers have in BiGG, VMH, KEGG or MetaCyc, so a group may be only a fragment of its pathway.

1. Chloride transport out via proton antiport (2:1) (periplasm) (CLt3_2pp)
   H+ [cytosol] + 2 Chloride [periplasm] -> 2 Chloride [cytosol] + H+ [periplasm]
   Genes: WP_085672199.1

2. Cobalt (Co+2) ABC transporter (periplasm) (COBALT2abcpp)
   ATP [cytosol] + Co2+ [cytosol] + H2O [cytosol] -> ADP [cytosol] + H+ [cytosol] + Phosphate [cytosol] + Co2+ [periplasm]
   Genes: WP_085671916.1

3. Cobalt (Co+2) transport out via proton antiport (periplasm) (COBALT2t3pp)
   Co2+ [cytosol] + H+ [periplasm] -> H+ [cytosol] + Co2+ [periplasm]
   Genes: WP_085672515.1

4. Cuprous Oxidase (Cu+1) (CU1Opp), EC 1.16.3
   4 Cu+ + 4 H+ + O2 -> 4 Cu2+ + 2 H2O  (periplasm)
   Genes: WP_085668572.1 or WP_085671599.1

5. Iron (II) transport via ABC system (periplasm) (FE2abcpp)
   ATP [cytosol] + H2O [cytosol] + Fe2+ [periplasm] -> ADP [cytosol] + Fe2+ [cytosol] + H+ [cytosol] + Phosphate [cytosol]
   Genes: WP_085669528.1 or WP_085669805.1

6. Iron (II) transport in via proton symport (periplasm) (FE2t2pp)
   Fe2+ [periplasm] + H+ [periplasm] -> Fe2+ [cytosol] + H+ [cytosol]
   Genes: WP_085672171.1

7. Enterochelin transport (secretion periplasm) (FEENTERtex)
   Enterochelin [periplasm] + H+ [periplasm] -> H+ [cytosol] + Enterochelin [extracellular space]
   Genes: WP_085671654.1

8. Ferroxidase (FEROpp), EC 1.16.3.1
   4 Fe2+ + 4 H+ + O2 -> 4 Fe3+ + 2 H2O  (periplasm)
   Genes: WP_085668572.1 or WP_085671599.1

9. Magnesium (Mg+2) ABC transporter (ubtake, periplasm) (MG2uabcpp), EC 3.6.3.2
   ATP [cytosol] + H2O [cytosol] + Magnesium [periplasm] -> ADP [cytosol] + H+ [cytosol] + Magnesium [cytosol] + Phosphate [cytosol]
   Genes: WP_085672860.1 or WP_085672917.1

10. Manganese (Mn+2) transport out via proton antiport (periplasm) (MN2t3pp)
   Mn2+ [cytosol] + H+ [periplasm] -> H+ [cytosol] + Mn2+ [periplasm]
   Genes: WP_085672515.1

11. Ammonia reversible transport (periplasm) (NH4tpp)
   Ammonium [periplasm] <-> Ammonium [cytosol]
   Genes: none (spontaneous)

12. Nitrite transport in via proton symport, reversible (periplasm) (NO2t2rpp)
   H+ [periplasm] + Nitrite [periplasm] <-> H+ [cytosol] + Nitrite [cytosol]
   Genes: WP_085673658.1

13. NO transport (diffusion) (NOtpp)
   Nitric oxide [periplasm] <-> Nitric oxide [cytosol]
   Genes: none (spontaneous)

14. O2 transport via diffusion (periplasm) (O2tpp)
   O2 [periplasm] <-> O2 [cytosol]
   Genes: none (spontaneous)

15. Salmochelin S4 Fe III transport via ABC system periplasm (SALCHS4FEabcpp)
   ATP [cytosol] + H2O [cytosol] + Salmochelin-S4-Fe-III [periplasm] -> ADP [cytosol] + H+ [cytosol] + Phosphate [cytosol] + Salmochelin-S4-Fe-III [cytosol]

16. Salmochelin S4 Fe III reduction Fe III unloading (SALCHS4FER1)
   Flavin adenine dinucleotide reduced + 2 Salmochelin-S4-Fe-III -> Flavin adenine dinucleotide oxidized + 2 Fe2+ + 2 H+ + 2 Salmochelin-S4  (cytosol)

17. Salmochelin S4 transport secretion periplasm (SALCHS4tex)
   H+ [periplasm] + Salmochelin-S4 [periplasm] -> H+ [cytosol] + Salmochelin-S4 [extracellular space]

18. Sulfate transport in via proton symport (periplasm to cytoplasm) (SO4t2pp)
   H+ [periplasm] + Sulfate [periplasm] -> H+ [cytosol] + Sulfate [cytosol]

19. Zinc (Zn+2) transport out via proton antiport (periplasm) (ZN2t3pp)
   Zinc [cytosol] + H+ [periplasm] -> H+ [cytosol] + Zinc [periplasm]
   Genes: WP_085672515.1

20. Cadmium (Cd+2) transport out via proton antiport (periplasm) (CD2t3pp)
   Cadmium [cytosol] + H+ [periplasm] -> H+ [cytosol] + Cadmium [periplasm]
   Genes: WP_085672515.1

21. Cadmium (+2) transport in via permease (no H+) (CD2tpp)
   Cadmium [periplasm] -> Cadmium [cytosol]

22. Potassium transport in via proton symport (periplasm) (Kt2pp)
   H+ [periplasm] + Potassium [periplasm] -> H+ [cytosol] + Potassium [cytosol]
   Genes: WP_083113802.1 or WP_085669161.1 or WP_085672613.1

23. Potassium transport out via proton antiport (periplasm) (Kt3pp)
   Potassium [cytosol] + H+ [periplasm] -> H+ [cytosol] + Potassium [periplasm]
   Genes: WP_085670782.1 or WP_085674290.1

24. Nickle (Ni+2) transport out via proton antiport (periplasm) (NI2t3pp)
   Nickel [cytosol] + H+ [periplasm] -> H+ [cytosol] + Nickel [periplasm]
   Genes: WP_085672515.1

25. Nickel transport via ABC system (uptake, periplasm) (NI2uabcpp), EC 3.6.3.24
   ATP [cytosol] + H2O [cytosol] + Nickel [periplasm] -> ADP [cytosol] + H+ [cytosol] + Nickel [cytosol] + Phosphate [cytosol]
   Genes: WP_085672860.1

Genes: WP_085672515.1, WP_085672199.1, WP_085671916.1, WP_085668572.1, WP_085671599.1, WP_085669528.1, WP_085669805.1, WP_085672171.1, WP_085671654.1, WP_083113802.1, WP_085669161.1, WP_085672613.1, WP_085670782.1, WP_085674290.1, WP_085672860.1, WP_085672917.1, WP_085673658.1